A KEGG organism pathway
Organism: Pyrococcus yayanosii (Prokaryotes > Archaea > Methanobacteriota > Pyrococcus)
Derived from the reference map by orthology, which does not show that the pathway is active here.

[Reaction sequence 1]
Step 1: D-Glucose 1-phosphate => dTDP-glucose. dTTP + D-Glucose 1-phosphate <=> Diphosphate + dTDP-glucose (R02328, EC 2.7.7.24). Catalysed by glucose-1-phosphate thymidylyltransferase: PYCH_12630, PYCH_17780; UDP-N-acetylglucosamine diphosphorylase / glucose-1-phosphate thymidylyltransferase / UDP-N-acetylgalactosamine diphosphorylase / glucosamine-1-phosphate N-acetyltransferase / galactosamine-1-phosphate N-acetyltransferase: PYCH_13140.
Step 2: dTDP-glucose => dTDP-4-oxo-6-deoxy-D-glucose. dTDP-glucose <=> dTDP-4-oxo-6-deoxy-D-glucose + H2O (R06513, EC 4.2.1.46). Catalysed by dTDP-glucose 4,6-dehydratase: PYCH_17770.
Step 3: dTDP-4-oxo-6-deoxy-D-glucose <=> dTDP-4-dehydro-beta-L-rhamnose (R06514, EC 5.1.3.13). Catalysed by dTDP-4-dehydrorhamnose 3,5-epimerase: PYCH_17740.
Step 4: dTDP-4-dehydro-beta-L-rhamnose => dTDP-L-rhamnose. dTDP-L-rhamnose + NADP+ <=> dTDP-4-dehydro-beta-L-rhamnose + NADPH + H+ (R02777, EC 1.1.1.133). Catalysed by dTDP-4-dehydrorhamnose reductase: PYCH_17690.

The pathway described above: Polyketide sugar unit biosynthesis - Pyrococcus yayanosii
KEGG pathway pya00523
Class: Metabolism > Metabolism of terpenoids and polyketides

[Modules complete in this genome]
dTDP-L-Rha biosynthesis, Glc-1P => dTDP-L-Rha (M00793)
